# beta-Alanine metabolism - Yoonia algicola
KEGG pathway yag00410
Organism: Yoonia algicola (Prokaryotes > Bacteria > Alphaproteobacteria > Yoonia)
The steps and any description are KEGG's general ones. This genome's genes are matched to them by orthology.
Only part of this genome's gene assignments is listed here.
Class: Metabolism > Metabolism of other amino acids

## Reactions
* beta-Alanine => Pantothenate. ATP + (R)-Pantoate + beta-Alanine <=> AMP + Diphosphate + Pantothenate (R02473, EC 6.3.2.1). Catalysed by pantoate--beta-alanine ligase: panC (AABB28_13155).
* 5,6-Dihydrouracil <=> Uracil. 5,6-Dihydrouracil + NAD+ <=> Uracil + NADH + H+ (R00977, EC 1.3.1.1). Catalysed by dihydropyrimidine dehydrogenase (NAD+) subunit PreA: preA (AABB28_13270).
* 5,6-Dihydrouracil <=> 3-Ureidopropionate. 5,6-Dihydrouracil + H2O <=> 3-Ureidopropionate (R02269, EC 3.5.2.2). Catalysed by dihydropyrimidinase: hydA (AABB28_05800), hydA (AABB28_13240).
* 3-Aminopropanal => beta-Alanine. 3-Aminopropanal + NAD+ + H2O <=> beta-Alanine + NADH + H+ (R00904, EC 1.2.1.3). Catalysed by aldehyde dehydrogenase (NAD+): AABB28_17210.
* 4-Aminobutyraldehyde => 4-Aminobutanoate. 4-Aminobutyraldehyde + NAD+ + H2O <=> 4-Aminobutanoate + NADH + H+ (R02549, EC 1.2.1.3). Catalysed by aldehyde dehydrogenase (NAD+): AABB28_17210.

## Modules complete in this genome
* Pyrimidine degradation, uracil => beta-alanine, thymine => 3-aminoisobutanoate (M00046)
